One subsystem of Gemmobacter-aquarius (paromita98/RECONSTRUCTION-OF-GENOME-SCALE-METABOLIC-MODEL), a genome-scale metabolic model of Paragemmobacter aquarius: 3 reactions and 2 genes.

- 2-Oxoglutarate + L-Tryptophan <-> L-Glutamate + Indolepyruvate in the cytosol. L-Tryptophan:2-oxoglutarate aminotransferase (EC 2.6.1.1, 2.6.1.57, 2.6.1.27), encoded by NZ_CP028918_1_2445599_2446780 or NZ_CP028918_1_351560_352732. KEGG R00684; MetaNetX MNXR104947.
- 2-Oxoglutarate + 5-Hydroxy-L-tryptophan <-> L-Glutamate + 5-Hydroxyindolepyruvate in the cytosol. 5-Hydroxy-L-tryptophan:2-oxoglutarate aminotransferase (EC 2.6.1.1, 2.6.1.57, 2.6.1.27), encoded by NZ_CP028918_1_2445599_2446780 or NZ_CP028918_1_351560_352732. MetaNetX MNXR107675.
- H+ + L-Tryptophan -> CO2 + Tryptamine in the cytosol. L-Tryptophan decarboxy-lyase (EC 4.1.1.28, 4.1.1.26, 4.1.1.27), no gene assigned. KEGG R00685; MetaNetX MNXR101250.

Subsystem: indole-3-acetate biosynthesis II